Organism: Lupinus albus
Source: MapMan bin assignment (PLAZA 5.0)

Genes assigned to this bin (2):
- Lalb_Chr03g0028461
- Lalb_Chr19g0136211

MapMan bin: Protein biosynthesis > ribosome biogenesis > large ribosomal subunit (LSU) > LSU processome > 60S ribosomal subunit cytoplasmic maturation > ribosome assembly GTPase (LSG1)
Identifier: 17.1.2.2.3.1
Parent bin: Protein biosynthesis > ribosome biogenesis > large ribosomal subunit (LSU) > LSU processome > 60S ribosomal subunit cytoplasmic maturation
